Organism: Rattus norvegicus (translated from human by orthology)

Regulation collected from pathway and interaction resources:
Signalling regulators without a cited paper, each inhibits [this gene product]: A6JRD5, Epo, Hjv [Wang]
Signalling regulators without a cited paper, each activates [this gene product]: Ifng, Il6, Smad4, Tf [Wang]
Smad4 (SMAD family member 4) induces transcription of [this gene product] [ExTRI, GEREDB, KEGG-MEDICUS, NTNU.Curated; PMID 16330325, 17187402]
Usf2 induces transcription of [this gene product] [ExTRI, GEREDB, NTNU.Curated; PMID 16629180, 18970934]
Gata4 (Transcription factor GATA-4) induces transcription of [this gene product] [ExTRI, SIGNOR, TRRUST, DoRothEA confidence D; PMID 21609320]
Smad7 represses transcription of [this gene product] [ExTRI, GEREDB, NTNU.Curated; PMID 20040761]
Tp53 (Cellular tumor antigen p53) induces transcription of [this gene product] [ExTRI, HTRI, HTRIdb, DoRothEA confidence D; PMID 17593032]

Target: Hamp
Identifier: Q99MH3
Protein name: Hepcidin